Organism: Petunia axillaris
Source: MapMan bin assignment (PLAZA 5.0)

Genes assigned to this bin (1):
- Peaxi162Scf00553g00538

MapMan bin: Cell wall organisation > lignin > monolignol biosynthesis > hydroxycinnamoyl-CoA:quinate/shikimate O-hydroxycinnamoyltransferase (HCT)
Identifier: 21.6.1.1
Parent bin: Cell wall organisation > lignin > monolignol biosynthesis
